A KEGG organism pathway
Organism: Spiroplasma platyhelix (Prokaryotes > Bacteria > Mycoplasmatota > Spiroplasma)
Genes are placed on KEGG's reference pathway by orthology. The organism may not use every step.

## Genes
- eno (SPLAT_v1c01660): enolase [K01689; EC 4.2.1.11]
- pnp (SPLAT_v1c04560): polyribonucleotide nucleotidyltransferase [K00962; EC 2.7.7.8]
- rnr (SPLAT_v1c01520): ribonuclease R [K12573; EC 3.1.13.1]
- deaD (SPLAT_v1c04930): ATP-dependent RNA helicase DeaD [K05592; EC 5.6.2.7]
- rny (SPLAT_v1c04270): ribonuclease Y [K18682; EC 3.1.-.-]
- rnj (SPLAT_v1c03550): ribonuclease J [K12574; EC 3.1.-.-]
- rnj (SPLAT_v1c04550): ribonuclease J [K12574; EC 3.1.-.-]
- pfkA (SPLAT_v1c01670): 6-phosphofructokinase [K00850; EC 2.7.1.11]
- dnaK (SPLAT_v1c04860): molecular chaperone DnaK [K04043]

Name of this pathway: RNA degradation - Spiroplasma platyhelix
KEGG pathway splt03018
Class: Genetic Information Processing > Folding, sorting and degradation

The correct processing, quality control and turnover of cellular RNA molecules are critical to many aspects in the expression of genetic information. In eukaryotes, two major pathways of mRNA decay exist and both pathways are initiated by poly(A) shortening of the mRNA. In the 5' to 3' pathway, this is followed by decapping which then permits the 5' to 3' exonucleolytic degradation of transcripts. In the 3' to 5' pathway, the exosome, a large multisubunit complex, plays a key role. The exosome exists in archaeal cells, too. In bacteria, endoribonuclease E, a key enzyme involved in RNA decay and processing, organizes a protein complex called degradosome. RNase E or R interacts with the phosphate-dependent exoribonuclease polynucleotide phosphorylase, DEAD-box helicases, and additional factors in the RNA-degrading complex.
